MapMan bin: Lipid metabolism > glycerolipid biosynthesis > triacylglycerol
Species: Tarenaya hassleriana
Database: MapMan bin assignment (PLAZA 5.0)
Identifier: 5.2.3
Parent bin: Lipid metabolism > glycerolipid biosynthesis
Child terms with annotated genes: Lipid metabolism > glycerolipid biosynthesis > triacylglycerol > acyl-CoA:diacylglycerol acyltransferase activities (4); Lipid metabolism > glycerolipid biosynthesis > triacylglycerol > phospholipid:diacylglycerol acyltransferase activities (3)

Lipid metabolism > glycerolipid biosynthesis > triacylglycerol > acyl-CoA:diacylglycerol acyltransferase activities (4):
- THA.LOC104814629
- THA.LOC104820018
- THA.LOC104821364
- THA.LOC104802618

Lipid metabolism > glycerolipid biosynthesis > triacylglycerol > phospholipid:diacylglycerol acyltransferase activities (3):
THA.LOC104814810, THA.LOC104809891, THA.LOC104799356
